Colletotrichum tamarilloi CBS 129955 (Colta1)

Carbohydrate-active enzymes of this genome, by CAZy family (JGI protein ids).
Taxonomy ID: 1209934
Lineage: cellular organisms; Eukaryota; Opisthokonta; Fungi; Dikarya; Ascomycota; saccharomyceta; Pezizomycotina; leotiomyceta; sordariomyceta; Sordariomycetes; Hypocreomycetidae; Glomerellales; Glomerellaceae; Colletotrichum; Colletotrichum acutatum species complex
PMID: 38940768
Glycoside Hydrolases (GH) in 392 proteins; GlycosylTransferases (GT) in 114 proteins; Polysaccharide Lyases (PL) in 43 proteins; Carbohydrate Esterases (CE) in 63 proteins; Auxiliary Activitys (AA) in 127 proteins; Carbohydrate-Binding Modules (CBM) in 102 proteins

GH1
  5049
  17350
  6652
  4214
GH2
  13234
  5511
  8114
  3143
  10755
  2480
  15417
GH3
  12123
  9574
  2340
  7435
  6746
  16768
  8932
  15100
  7076
  14403
  9292
  8217
  16049
  7782
  13375
  2724
  515
  8251
  8084
  11803
  13197
  9699
  15433
  15629
  4986
  7074
  17390
  16349
GH3+GH78
  15198
GH5
  6775
  1106
  8436
  1882
  14288
  11169
  10888
  3102
  7403
  8090
  9477
  7515
  3131
  3050
  7769
  8330
  13133
  10659
  8939
  1480
GH6
  15517
  13905
  1702
  14140
GH7
  13250
  9815
  3249
  5803
  5780
  9597
GH7+CBM1
  2539
GH10
  6847
  17042
  15246
  11493
GH10+CBM1
  12166
  17385
GH11
  3975
  9865
  5067
GH11+CBM1
  1862
GH12
  8357
  4059
  11957
  15345
  10271
  11478
  1184
GH13
  12257
  3463
  4078
  14249
  12534
  87
  3411
  13393
  9455
GH13+GH133
  15480
GH13+GT5
  9458
  14056
GH15
  95
GH15+CBM20
  7701
  12519
GH16
  12046
  16325
  10194
  14399
  11194
  43
  14918
  13948
  16758
  4520
  3835
  174
  7280
  5452
  16417
  2136
  4980
  2230
  839
  6082
  14373
GH17
  7749
  11360
  607
  4831
  12121
  14739
  13095
GH18
  12052
  7773
  6719
  6422
  84
  3033
  9770
  13347
  8398
  5344
  16468
GH18+CBM18
  9803
GH18+CBM18+GH18
  14138
GH20
  40
  1909
  14151
GH27
  6507
  16063
  13106
GH27+CBM35
  8629
  5194
GH28
  16320
  14586
  15136
  10556
  8245
  6918
  10600
  13281
  16231
  14158
  12125
  4946
  16082
  12014
  17114
  1015
  7331
  1786
GH29
  2551
GH30
  9898
  9970
  10527
GH31
  8424
  9774
  7075
  7614
  11507
  2458
  13090
  16792
  16539
GH32
  14090
  5799
  17007
GH33
  6713
GH35
  10355
  8834
  6583
  16404
  1787
  3741
  6468
GH36
  13415
  5035
  9171
GH37
  6127
  1545
GH38
  243
  4937
GH39
  5032
  5449
  16542
GH43
  15591
  6967
  15156
  10776
  11484
  4690
  5352
  902
  14439
  2251
  6322
  5715
  2950
GH43+CBM35
  16791
  15077
  4609
GH43+CBM6
  11453
  8091
GH43+CBM91
  3311
  10441
  5264
  10440
  14156
  15351
  8635
  16415
  14351
  3273
  3431
  5840
  2524
  2554
  11670
  5144
GH43+CBMnc
  2951
  12162
  15328
GH43+GH43
  9626
GH45
  9151
GH47
  9199
  8659
  9651
  5919
  3092
  7442
  9184
  2097
  10737
  12272
  1500
GH51
  3364
  4182
  9652
GH53
  7870
  1962
  3330
GH54+CBM42
  13340
GH55
  7371
  6208
  9880
  15087
GH55+CBM50
  2460
GH62
  7547
GH63
  1064
  5029
GH64
  11193
GH67
  1537
GH71
  8712
  11887
  15413
  15414
GH71+CBM24+CBM24
  8550
GH71+CBM24+CBM24+CBM24+CBM24
  8408
GH71+CBM24+CBM24+CBM24+CBM24+GH18
  4326
GH72
  6145
  8781
  12369
GH72+CBM43
  1716
GH74
  7232
GH74+CBM1
  3145
GH75
  12148
  3101
GH76
  11269
  14693
  5380
  13833
  2701
  7836
  14432
  2922
  8448
  8605
GH78
  16593
  14587
  4845
  15093
  16136
  6676
  12706
  11997
  688
  14247
  9617
  15461
  3564
  1856
  10558
  10559
  5048
GH79
  5286
  11513
  8975
  11795
GH81
  9404
  14298
GH88
  6506
  5201
  6358
GH92
  2178
  6723
  14409
  2144
  7659
GH93
  9820
  1788
  7860
  2448
GH95
  13642
  15148
GH105
  11895
  11916
  5086
  14406
  1220
GH106
  14340
GH114
  1526
GH115
  12051
  16980
  4939
GH125
  17100
  8528
  2177
GH127
  6222
  5034
GH128
  12983
  3030
  16075
  15819
GH131
  17186
  10865
GH132
  1524
  14830
GH135
  2465
GH142
  17128
GH146
  7277
GH152
  2660
GH154
  2877
  17233
  5203
GH172
  15285
GHnc
  14485
  5008
  15848
  11325
  5105
  13088
  2320
  6582
  16060
  9324
  11798
  16225
GT1
  8807
  3072
  15273
  6612
  16843
  7552
  5112
  9602
  13509
  9268
  10906
  2287
  9776
  3206
  1857
  15961
  7808
  9612
  12945
GT2
  12855
  5529
  9006
  12955
  5588
  14881
  15341
  1186
  6219
  16215
  16145
  16934
  6975
  10067
  7691
  1169
  610
  7694
  16150
GT3
  2842
GT4
  6791
  8735
  2639
  12579
  11853
GT8
  4619
  10784
  14048
  16692
  6387
  4215
GT15
  12908
  978
  8106
  16162
  348
GT17
  2765
  1543
GT20
  9571
  7421
  3720
GT21
  13067
GT22
  6994
  16095
  3473
  11029
GT24
  11403
GT31
  13794
  11912
GT32
  9938
  8232
  12947
  11446
  15497
GT33
  13632
GT34
  12560
  175
GT35
  14927
GT39
  598
  4760
  15719
GT41
  16738
GT48
  11362
GT50
  5170
GT55
  11413
GT57
  3781
  25
GT58
  8097
GT59
  3532
GT61
  10164
GT62
  11321
  7735
  280
GT66
  7909
GT69
  16806
  13807
  597
  12940
GT71
  8933
  15930
  11664
GT76
  4976
GT90
  9725
  17175
  11541
  11473
  3820
  5954
GTnc
  13731
  14068
  4417
  4492
  14401
PL1
  1830
  7764
  6977
  1800
  8752
  6594
  13367
  4035
  10475
  1123
  15496
PL1+CBM1
  8077
  17032
  11745
PL3
  5104
  3657
  13942
  16250
  16407
  13716
  14279
  11514
  8440
  9627
  1835
  2224
  17113
PL4
  2433
  1038
  9100
  14695
  10477
PL9
  9366
  8936
  10455
PL11
  6780
PL20
  6972
PL26
  13231
  12273
PL27
  8417
PL42
  16984
  14176
CE1
  17044
  2308
  14035
  13268
CE1+CBM1
  8968
  4029
CE3
  7221
  13134
CE4
  1751
  14002
  1868
  2019
  3171
  7941
CE4+CBM18+CBM18
  10555
CE5
  13513
  1816
  2319
  2998
  5479
  14331
  2553
  15670
  7151
  11948
  3212
  14595
  5024
  7664
  11500
  2999
  9696
CE5+CBM24+CBM24
  11511
CE8
  3992
  1827
  6340
  10601
CE8+PL1
  15945
CE9
  7073
CE12
  17399
  7813
  13064
  1852
  12890
  7360
CE15
  5305
CE16
  11741
  16424
  15516
  13835
CEnc
  14076
  15568
  10723
  3506
  5789
  11797
  2513
  2008
AA1
  16253
  13282
  9951
  6174
  1696
  506
  16410
  13420
  2631
  12946
  8507
  14437
  8213
  15911
  14436
  2459
  12925
  6231
  12647
  10348
AA2
  4565
  12869
  7021
  11665
  4445
  1404
AA3
  11508
  16243
  3652
  5054
  10243
  11787
  17389
  7781
  15626
  4317
  10510
  4105
  15395
  9966
  1952
  3643
  5720
  10462
  6616
  14639
  7103
  4847
  10062
  5141
  10487
  15312
  13979
  11253
  15194
  4156
  15944
  7233
  9424
  8065
  10835
  15416
  15637
  10058
  14240
  5802
AA4
  5190
  10812
  13259
  6418
AA5
  9980
  459
  8070
  14901
AA6
  5236
AA7
  1214
  15550
  2472
  2487
AA8
  7189
AA8+AA12
  2436
AA8+AA3
  11462
  4106
AA8+AA3+CBM1
  6324
AA9
  1251
  12836
  1898
  7230
  13081
  6336
  6155
  16535
  8375
  3669
  13280
  2229
  7642
  8627
  2424
  5285
  17192
  7644
  1842
  9897
  12269
AA9+CBM1
  4486
  7516
  5831
  17280
AA9+CBM18
  14665
AA11
  2931
  15737
  17149
  5589
  4064
AA12
  14775
  2054
  2506
AA13+CBM20
  1792
AA14
  14074
AA16
  16532
  17362
  14469
CBM1
  8389
  16189
  8020
CBM1+CE16
  11842
CBM1+GH5
  15542
  5265
  3162
  13987
CBM18+CBM18+CBM18
  7370
CBM18+CBM18+CBM18+CBM18
  5053
CBM18+CBM18+CBM18+CBM18+CBM18+CBM18+CBM18+CBM18+CBM18
  4457
CBM18+CBM18+CBM18+CE4
  5665
CBM18+CBM18+GH18
  7525
  2461
  3289
  4456
CBM18+CE4+CBM18+CBM18
  16149
  16151
CBM18+CE4+CBM18+CBM18+CBM18+CBM18+CBM18+CBM18
  10201
CBM18+GH16
  16174
CBM18+GH18
  1965
CBM21
  1355
CBM35
  8429
CBM35+GH26
  14142
CBM48+GH13
  15742
CBM50
  5848
  5266
  15166
  3226
  2574
  13348
CBM50+CBM18+CBM18
  6754
CBM50+CBM50
  2400
  4325
  5494
  16416
  1964
CBM50+CBM50+CBM18+GH18
  14222
CBM50+CBM50+CBM50
  14220
  7524
CBM50+CBM50+CBM50+CBM50
  3288
  1963
CBM63
  7383
  66
CBMnc
  701